Coenzyme metabolism > iron-sulfur cluster assembly machinery > plastidial SUF system > transfer phase > redox-dependent regulator (BolA4)
Utricularia gibba, MapMan bin assignment (PLAZA 5.0)

Identifier: 7.11.1.2.5
Parent bin: Coenzyme metabolism > iron-sulfur cluster assembly machinery > plastidial SUF system > transfer phase

Genes assigned to this bin (1):
- unitig_62.g23822
